Predicted complex CPXCR1-CYP2B6-DDI2-NRIP3
Organism: Homo sapiens
Complex Portal accession: CPX-25631

Components:
- CYP2B6 (Cytochrome P450 2B6, UniProt P20813)
- DDI2 (Protein DDI1 homolog 2, UniProt Q5TDH0)
- CPXCR1 (CPX chromosomal region candidate gene 1 protein, UniProt Q8N123)
- NRIP3 (Nuclear receptor-interacting protein 3, UniProt Q9NQ35)

hu.MAP: huMAP3_14673.1
Evidence: machine learning method evidence used in automatic assertion (ECO:0008004)